Alpha-ribazole biosynthesis in Candidatus Desulfovibrio trichonymphae

Class: Nucleoside biosynthesis. Proteins placed by automatic annotation (unreviewed entries).

Sub-pathway: alpha-ribazole from 5,6-dimethylbenzimidazole
Step 1 of 2: nicotinate-nucleotide--dimethylbenzimidazole phosphoribosyltransferase (EC 2.4.2.21). Genes: cobT (RSDT_0131, A0A1J1E191)
  5,6-dimethylbenzimidazole + nicotinate beta-D-ribonucleotide = alpha-ribazole 5'-phosphate + nicotinate + H(+) [RHEA:11196]
